Organism: Atopomonas hussainii. Proteins placed by automatic annotation (unreviewed entries).

Sub-pathway: N-carbamoylputrescine from agmatine
Step 1 of 1: agmatine deiminase (EC 3.5.3.12). Genes: aguA (SAMN05216214_1093, A0A1H7N2Q3)
  agmatine + H2O = N-carbamoylputrescine + NH4(+) [RHEA:18037]

Pathway: putrescine biosynthesis via agmatine pathway (amine and polyamine biosynthesis) in Atopomonas hussainii.
